Organism: Salinomyces thailandicus. Proteins placed by automatic annotation (unreviewed entries).

Sub-pathway: D-glyceraldehyde 3-phosphate and acetaldehyde from 2-deoxy-alpha-D-ribose 1-phosphate
Step 2 of 2: deoxyribose-phosphate aldolase (EC 4.1.2.4). Genes: B0A50_06475 (A0A4V6WJN9)
  2-deoxy-D-ribose 5-phosphate = D-glyceraldehyde 3-phosphate + acetaldehyde [RHEA:12821]

Pathway: 2-deoxy-D-ribose 1-phosphate degradation (carbohydrate degradation) in Salinomyces thailandicus.
